Terpenoid backbone biosynthesis - Natrarchaeobaculum aegyptiacum
KEGG pathway naj00900
Organism: Natrarchaeobaculum aegyptiacum (Prokaryotes > Archaea > Methanobacteriota > Natrarchaeobaculum)
Genes are placed on KEGG's reference pathway by orthology. The organism may not use every step.
Class: Metabolism > Metabolism of terpenoids and polyketides

Terpenoids, also known as isoprenoids, are a large class of natural products consisting of isoprene (C5) units. There are two biosynthetic pathways, the mevalonate pathway and the non-mevalonate pathway or the MEP/DOXP pathway, for the terpenoid building blocks: isopentenyl diphosphate (IPP) and dimethylallyl diphosphate (DMAPP). The action of prenyltransferases then generates higher-order building blocks: geranyl diphosphate (GPP), farsenyl diphosphate (FPP), and geranylgeranyl diphosphate (GGPP), which are the precursors of monoterpenoids (C10), sesquiterpenoids (C15), and diterpenoids (C20), respectively. Condensation of these building blocks gives rise to the precursors of sterols (C30) and carotenoids (C40). The MEP/DOXP pathway is absent in higher animals and fungi, but in green plants the MEP/DOXP and mevalonate pathways co-exist in separate cellular compartments. The MEP/DOXP pathway, operating in the plastids, is responsible for the formation of essential oil monoterpenes and linalyl acetate, some sesquiterpenes, diterpenes, and carotenoids and phytol. The mevalonate pathway, operating in the cytosol, gives rise to triterpenes, sterols, and most sesquiterpenes.

C5 isoprenoid biosynthesis, mevalonate pathway, archaea (module M00849, complete in this genome):
1. Acetyl-CoA <=> Acetoacetyl-CoA. 2 Acetyl-CoA <=> CoA + Acetoacetyl-CoA (R00238, EC 2.3.1.9). Catalysed by acetyl-CoA C-acetyltransferase: B1756_02065, B1756_02365, B1756_16105, B1756_12900, B1756_01545, B1756_15495.
2. Acetoacetyl-CoA + Acetyl-CoA => (S)-3-Hydroxy-3-methylglutaryl-CoA. (S)-3-Hydroxy-3-methylglutaryl-CoA + CoA <=> Acetyl-CoA + H2O + Acetoacetyl-CoA (R01978, EC 2.3.3.10). Catalysed by hydroxymethylglutaryl-CoA synthase: B1756_16300, B1756_01550.
3. (S)-3-Hydroxy-3-methylglutaryl-CoA => (R)-Mevalonate. (R)-Mevalonate + CoA + 2 NADP+ <=> (S)-3-Hydroxy-3-methylglutaryl-CoA + 2 NADPH + 2 H+ (R02082, EC 1.1.1.34). Catalysed by hydroxymethylglutaryl-CoA reductase (NADPH): B1756_11275.
4. (R)-Mevalonate => (R)-5-Phosphomevalonate. ATP + (R)-Mevalonate <=> ADP + (R)-5-Phosphomevalonate (R02245, EC 2.7.1.36). Catalysed by mevalonate kinase: B1756_02535.
5. (R)-5-Phosphomevalonate => trans-Anhydromevalonate 5-phosphate. Reaction R12894. No gene is listed for this step.
6. trans-Anhydromevalonate 5-phosphate => Isopentenyl phosphate. Reaction R12895. No gene is listed for this step.
* Alternative to steps 5-6: (R)-5-Phosphomevalonate => Isopentenyl phosphate. (R)-5-Phosphomevalonate + ATP <=> Isopentenyl phosphate + ADP + Orthophosphate + CO2 (R10561, EC 4.1.1.99). Catalysed by phosphomevalonate decarboxylase: B1756_18005.
7. From the product of step 3: (R)-Mevalonate => (R)-Mevalonate 3-phosphate. Reaction R10779. No gene is listed for this step.
8. (R)-Mevalonate 3-phosphate => (R)-Mevalonate 3,5-bisphosphate. Reaction R10780. No gene is listed for this step.
9. (R)-Mevalonate 3,5-bisphosphate => Isopentenyl phosphate. Reaction R10781. No gene is listed for this step.
10. Isopentenyl phosphate => Isopentenyl diphosphate. ATP + Isopentenyl phosphate <=> ADP + Isopentenyl diphosphate (R10093, EC 2.7.4.26). Catalysed by isopentenyl phosphate kinase: B1756_02530.
11. Isopentenyl diphosphate <=> Dimethylallyl diphosphate (R01123, EC 5.3.3.2). Catalysed by isopentenyl-diphosphate Delta-isomerase: B1756_03465, B1756_08055.

C10-C20 isoprenoid biosynthesis, bacteria (module M00364, complete in this genome):
1. Dimethylallyl diphosphate + Isopentenyl diphosphate => Geranyl diphosphate. Dimethylallyl diphosphate + Isopentenyl diphosphate <=> Diphosphate + Geranyl diphosphate (R01658, EC 2.5.1.1). Catalysed by geranylgeranyl diphosphate synthase, type I: B1756_18255, B1756_02510, B1756_10000.
2. Geranyl diphosphate + Isopentenyl diphosphate => trans,trans-Farnesyl diphosphate. Geranyl diphosphate + Isopentenyl diphosphate <=> Diphosphate + trans,trans-Farnesyl diphosphate (R02003, EC 2.5.1.10). Catalysed by geranylgeranyl diphosphate synthase, type I: B1756_18255, B1756_02510, B1756_10000.
3. trans,trans-Farnesyl diphosphate + Isopentenyl diphosphate => Geranylgeranyl diphosphate. trans,trans-Farnesyl diphosphate + Isopentenyl diphosphate <=> Diphosphate + Geranylgeranyl diphosphate (R02061, EC 2.5.1.29). Catalysed by geranylgeranyl diphosphate synthase, type I: B1756_18255, B1756_02510, B1756_10000.

Further reactions:
* trans,trans-Farnesyl diphosphate => di-trans,poly-cis-Undecaprenyl diphosphate. trans,trans-Farnesyl diphosphate + 8 Isopentenyl diphosphate <=> di-trans,poly-cis-Undecaprenyl diphosphate + 8 Diphosphate (R06447, EC 2.5.1.31). Catalysed by undecaprenyl diphosphate synthase: B1756_11855.
* Geranylgeranyl diphosphate => tritrans,heptacis-Undecaprenyl diphosphate. Geranylgeranyl diphosphate + 7 Isopentenyl diphosphate <=> 7 Diphosphate + tritrans,heptacis-Undecaprenyl diphosphate (R09730, EC 2.5.1.89). Catalysed by tritrans,polycis-undecaprenyl-diphosphate synthase [geranylgeranyl-diphosphate specific]: B1756_11845.

Compounds on the reference map, across all species:
Pyruvate; Acetyl-CoA; D-Glyceraldehyde 3-phosphate; Isopentenyl diphosphate; Dimethylallyl diphosphate; Acetoacetyl-CoA; Geranyl diphosphate; Geranylgeranyl diphosphate; (S)-3-Hydroxy-3-methylglutaryl-CoA; (R)-Mevalonate; trans,trans-Farnesyl diphosphate; (R)-5-Phosphomevalonate; (2E,6E)-Farnesol; (R)-5-Diphosphomevalonate; all-trans-Hexaprenyl diphosphate; cis-1,4-Polyisoprene; 2-trans,6-trans-Farnesal; all-trans-Nonaprenyl diphosphate; all-trans-Octaprenyl diphosphate; all-trans-Heptaprenyl diphosphate; Protein C-terminal S-farnesyl-L-cysteine; di-trans,poly-cis-Undecaprenyl diphosphate; Protein C-terminal S-farnesyl-L-cysteine methyl ester; Phytyl diphosphate; ditrans,polycis-Polyprenyl diphosphate; Polyprenol; 2-C-Methyl-D-erythritol 4-phosphate; 4-(Cytidine 5'-diphospho)-2-C-methyl-D-erythritol; 2-Phospho-4-(cytidine 5'-diphospho)-2-C-methyl-D-erythritol; 1-Deoxy-D-xylulose 5-phosphate; 2-C-Methyl-D-erythritol 2,4-cyclodiphosphate; 1-Hydroxy-2-methyl-2-butenyl 4-diphosphate; Isoprene; 2-cis,6-trans-Farnesyl diphosphate; all-trans-Decaprenyl diphosphate; trans,octacis-Decaprenyl diphosphate; Farnesylcysteine; 2-cis,6-cis-Farnesyl diphosphate; tritrans,heptacis-Undecaprenyl diphosphate; trans,polycis-Polyprenyl diphosphate; S-Farnesyl protein; trans,trans-Farnesyl phosphate; Isopentenyl phosphate; (R)-Mevalonate 3-phosphate; (R)-Mevalonate 3,5-bisphosphate; trans-Anhydromevalonate 5-phosphate

Modules complete in this genome:
* C10-C20 isoprenoid biosynthesis, bacteria (M00364)
* C10-C20 isoprenoid biosynthesis, archaea (M00365)
* C5 isoprenoid biosynthesis, mevalonate pathway, archaea (M00849)

Related pathways:
* Glycolysis / Gluconeogenesis; Steroid biosynthesis; Ubiquinone and other terpenoid-quinone biosynthesis; Cysteine and methionine metabolism; Carotenoid biosynthesis; Sesquiterpenoid and triterpenoid biosynthesis
